Organism: Sphingomonas endophytica. Proteins placed by automatic annotation (unreviewed entries).

Member: ribonucleoside-diphosphate reductase (EC 1.17.4.1). Genes: NS334_07065 (A0A147I530), NS334_04060 (A0A147I7N3)
  a 2'-deoxyribonucleoside 5'-diphosphate + [thioredoxin]-disulfide + H2O = a ribonucleoside 5'-diphosphate + [thioredoxin]-dithiol [RHEA:23252]

Pathway: DNA replication (genetic information processing) in Sphingomonas endophytica.
